# Mannose type O-glycan biosynthesis - Georgenia yuyongxinii
KEGG pathway gyu00515
Organism: Georgenia yuyongxinii (Prokaryotes > Bacteria > Actinomycetota > Georgenia)
The steps and any description are KEGG's general ones. This genome's genes are matched to them by orthology.
Class: Metabolism > Glycan biosynthesis and metabolism

Reactions:
  Dolichyl phosphate D-mannose + [Protein]-L-serine => (Man)1 (Ser/Thr)1. Dolichyl phosphate D-mannose + [Protein]-L-serine <=> Dolichyl phosphate + G13027 (R07620, EC 2.4.1.109). Catalysed by dolichyl-phosphate-mannose-protein mannosyltransferase: FE374_03895.
